A KEGG organism pathway
Organism: Gloeobacter morelensis (Prokaryotes > Bacteria > Cyanobacteriota > Gloeobacter)
Projected from a reference pathway through KEGG orthologs, so not all of it need apply to this organism.

Genes
* ISF26_05045: alpha-mannosidase [K01191; EC 3.2.1.24]
* ISF26_18720: bile acid beta-glucosidase [K17108; EC 3.2.1.45]

This pathway is Other glycan degradation - Gloeobacter morelensis.
KEGG pathway gml00511
Class: Metabolism > Glycan biosynthesis and metabolism
